Pyruvate fermentation in Flammeovirga pacifica

Class: Fermentation. Proteins placed by automatic annotation (unreviewed entries).

Sub-pathway: formate from pyruvate
Step 1 of 1: formate C-acetyltransferase (EC 2.3.1.54). Genes: NH26_05860 (A0A1S1YY29)
  formate + acetyl-CoA = pyruvate + CoA [RHEA:11844]
